Other glycan degradation - Oerskovia sp. KBS0722
KEGG pathway oek00511
Organism: Oerskovia sp. KBS0722 (Prokaryotes > Bacteria > Actinomycetota > Oerskovia)
Derived from the reference map by orthology, which does not show that the pathway is active here.
Class: Metabolism > Glycan biosynthesis and metabolism

[Genes]
* FFI11_014185: exo-alpha-sialidase [K01186; EC 3.2.1.18]
* FFI11_015855: exo-alpha-sialidase [K01186; EC 3.2.1.18]
* FFI11_009495: family 20 glycosylhydrolase [K12373; EC 3.2.1.52]
* FFI11_018370: beta-N-acetylhexosaminidase [K12373; EC 3.2.1.52]
* FFI11_019065: family 20 glycosylhydrolase [K12373; EC 3.2.1.52]
* FFI11_013345: alpha-mannosidase [K01191; EC 3.2.1.24]
* FFI11_013310: hypothetical protein [K01192; EC 3.2.1.25]
* FFI11_017475: glycoside hydrolase family 2 protein [K01192; EC 3.2.1.25]
